Organism: Sanguibacter inulinus. Proteins placed by automatic annotation (unreviewed entries).

Sub-pathway: CoA from (R)-pantothenate
Step 1 of 5: pantothenate kinase (EC 2.7.1.33). Genes: coaA (HZZ10_01150, A0A853ENE3)
  (R)-pantothenate + ATP = (R)-4'-phosphopantothenate + ADP + H(+) [RHEA:16373]
Step 3 of 5: phosphopantothenoylcysteine decarboxylase (EC 4.1.1.36); phosphopantothenate--cysteine ligase (CTP) (EC 6.3.2.5). Genes: coaBC (HZZ10_03460, A0A853EPT3)
  N-[(R)-4-phosphopantothenoyl]-L-cysteine + H(+) = (R)-4'-phosphopantetheine + CO2 [RHEA:16793]
  (R)-4'-phosphopantothenate + L-cysteine + CTP = N-[(R)-4-phosphopantothenoyl]-L-cysteine + CMP + diphosphate + H(+) [RHEA:19397]
Step 4 of 5: pantetheine-phosphate adenylyltransferase (EC 2.7.7.3). Genes: coaD (HZZ10_08485, A0A853ESV7)
  (R)-4'-phosphopantetheine + ATP + H(+) = 3'-dephospho-CoA + diphosphate [RHEA:19801]
Step 5 of 5: dephospho-CoA kinase (EC 2.7.1.24). Genes: coaE (HZZ10_05040, A0A853ET21)
  3'-dephospho-CoA + ATP = ADP + CoA + H(+) [RHEA:18245]

Pathway: coenzyme A biosynthesis (cofactor biosynthesis) in Sanguibacter inulinus.
